One subsystem of 1720316.4 (emmamglass/ProbioticsAndWomensHealth), a genome-scale metabolic model of Senegalia massiliensis: 27 reactions and 55 genes.
The model file names no subsystems; reactions are grouped by the subsystem or pathway that their identifiers have in BiGG, VMH, KEGG or MetaCyc, so a group may be only a fragment of its pathway.
Identifiers like pfu:PF0522 are KEGG genes, often of other species, which seem to stand in for this genome's matching genes.

- (2S,4R)-2-amino-4-hydroxypentanedioate + 2-Oxoglutarate <-> (2R)-2-hydroxy-4-oxopentanedioate + L-Glutamate in the cytosol. L-erythro-4-Hydroxyglutamate:2-oxoglutarate aminotransferase (EC 2.6.1.1, 2.6.1.23), encoded by pfu:PF0522 or cad:Curi_c15360 or cazo:G3A45_01290.
- Acetyl-CoA + L-Glutamate -> N-Acetyl-L-glutamate + CoA + H+ in the cytosol. Amino-Acid N-Acetyltransferase (EC 2.3.1.1), encoded by ade:Adeh_1022 or plul:FOB45_05590 or dsy:DSY1415.
- ATP + L-Glutamate <-> L-Glutamyl 5-phosphate + ADP in the cytosol. ATP-L-glutamate 5-phosphotransferase (EC 2.7.2.11), encoded by crs:FQB35_07375.
- NADPH + H+ + L-Glutamyl 5-phosphate -> L-Glutamate5-semialdehyde + NADP + Phosphate in the cytosol. Glutamate-5-Semialdehyde Dehydrogenase, Glyoxysome (EC 1.2.1.41), encoded by crs:FQB35_07380.
- 2-Oxoglutarate + N-Acetylornithine <-> 2-Acetamido-5-oxopentanoate + L-Glutamate in the cytosol. 2-N-acetyl-L-ornithine:2-oxoglutarate 5-aminotransferase (EC 2.6.1.11), encoded by thr:TRQ7_07385.
- N-Acetyl-L-citrulline + H2O <-> Citrulline + Acetate in the cytosol. N-acetyl-L-citrulline amidohydrolase (EC 3.5.1.16), encoded by amic:Ami3637_07990 or carg:RSJ17_07565.
- N-Acetylornithine + H2O <-> Acetate + Ornithine in the cytosol. 2-N-acetyl-L-ornithine amidohydrolase (EC 3.5.1.14, 3.5.1.16), encoded by amic:Ami3637_07990 or carg:RSJ17_07565.
- Ornithine + H+ -> CO2 + Putrescine in the cytosol. Ornithine Decarboxylase (EC 4.1.1.17), encoded by nsh:GXM_10276.
- Putrescine + Acetyl-CoA -> N-Acetylputrescine + CoA + H+ in the cytosol. Acetyl-Coa:Putrescine N-Acetyltransferase (EC 2.3.1.57), encoded by fno:Fnod_1206 or fva:FV113G1_00310 or eat:EAT1b_1577 or cdf:CD630_12120 or kpf:IX53_01195 or sure:SporoP32a_06800 or crs:FQB35_15200 or btl:BALH_2397 or hmu:Hmuk_3105 or ise:JBKA6_0499 or kol:Kole_1186.
- Ornithine -> L-Proline + NH3 in the cytosol. L-Ornithine Ammonia-Lyase (Cyclizing; L-Proline-Forming) (EC 4.3.1.12), encoded by cad:Curi_c05820.
- L-Proline -> D-Proline in the cytosol. Proline Racemase (EC 5.1.1.4), encoded by psor:RSJ16_02015 or hdi:HDIA_0807 or apra:G3A50_21160.
- 5-Aminopentanoate + (R)-Lipoic acid <-> Dihydrolipoate + D-Proline in the cytosol. 5-Aminopentanoate:lipoate oxidoreductase (cyclizing) (EC 1.21.4.1), encoded by toc:Toce_1683 or lsj:LSJ_2016 or cst:CLOST_2232 or aoe:Clos_1699 or toc:Toce_1679 or geq:CG018_01690 or ccha:ELD05_12230 or aft:BBF96_15365 or ccha:ELD05_12220 or awo:Awo_c34400.
- NADP + L-Proline <-> 1-Pyrroline-5-carboxylate + NADPH + 2 H+ in the cytosol. 1-pyrroline-5-carboxylate reductase (EC 1.5.1.2), encoded by crs:FQB35_11505 or fpla:A4U99_07255 or cbo:CBO3182.
- NAD + L-Proline <-> NADH + 2 H+ + 1-Pyrroline-5-carboxylate in the cytosol. 1-pyrroline-5-carboxylate reductase (EC 1.5.1.2), encoded by crs:FQB35_11505 or fpla:A4U99_07255 or cbo:CBO3182.
- Ornithine + Carbamoylphosphate -> Phosphate + H+ + Citrulline in the cytosol. Carbamoyl-phosphate:L-ornithine carbamoyltransferase (EC 2.1.3.3), encoded by rgn:RGna_12855 or carg:RSJ17_18480 or cbar:PATL70BA_2734.
- Creatinine + H2O + H+ <-> N-Methylhydantoin + NH3 in the cytosol. Creatinine iminohydrolase (EC 3.5.4.1, 3.5.4.21), encoded by str:Sterm_0789 or htq:FRZ44_21780 or lbn:LBUCD034_0099.
- N4-Acetylaminobutanal + H2O + NAD <-> 4-Acetamidobutanoate + NADH + 2 H+ in the cytosol. N4-Acetylaminobutanal:NAD+ oxidoreductase (EC 1.2.1.3), encoded by cazo:G3A45_08030 or dho:Dia5BBH33_02840.
- 4-Aminobutanal + H2O + NADP <-> GABA + NADPH + 2 H+ in the cytosol. 4-Aminobutyraldehyde:NAD+ oxidoreductase (EC 1.2.1.3), encoded by cazo:G3A45_08030 or dho:Dia5BBH33_02840.
- H2O + NAD + 4-Aminobutanal <-> NADH + 2 H+ + GABA in the cytosol. 1-pyrroline dehydrogenase (EC 1.2.1.-, 1.2.1.19, 1.2.1.3), encoded by cazo:G3A45_08030 or dho:Dia5BBH33_02840.
- 4-Guanidinobutanamide + H2O -> 4-Guanidinobutanoate + NH3 in the cytosol. 4-Guanidinobutanamide amidohydrolase (EC 3.5.1.4), encoded by lagg:B0E33_10030 or glp:Glo7428_4957.
- Allophanate + H2O + 3 H+ -> 2 CO2 + 2 NH3 in the cytosol. Urea-1-carboxylate amidohydrolase (EC 3.5.1.54), encoded by ndp:E2C04_14660.
- L-Arginine + ATP <-> Phosphoarginine + ADP + H+ in the cytosol. Atp:L-Arginine Nomega-Phosphotransferase (EC 2.7.3.3), encoded by alp:LPB137_00180.
- trans-4-Hydroxy-L-proline + NAD <-> 3-Hydroxy-L-1-pyrroline-5-carboxylate + NADH + 2 H+ in the cytosol. HPROa (EC 1.5.1.2), encoded by crs:FQB35_11505 or fpla:A4U99_07255 or cbo:CBO3182.
- NADP + trans-4-Hydroxy-L-proline <-> NADPH + 2 H+ + 3-Hydroxy-L-1-pyrroline-5-carboxylate in the cytosol. L-hydroxyproline dehydrogenase (NADP) (EC 1.5.1.2), encoded by crs:FQB35_11505 or fpla:A4U99_07255 or cbo:CBO3182.
- H2O + L-Arginine -> NH3 + Citrulline in the cytosol. ARGININE-DEIMINASE-RXN (EC 3.5.3.6), encoded by hor:Hore_06650.
- gamma-L-Glutamylputrescine + H2O + O2 -> gamma-glutamyl-gamma-butyraldehyde + NH3 + H2O2 in the cytosol. rxn05124 (EC 1.4.3.-, 1.4.3.M3), encoded by btt:HD73_0482.
- Creatinine + H2O <-> Creatine in the cytosol. Creatinine amidohydrolase (EC 3.5.2.10), encoded by crs:FQB35_12790.

Subsystem: Arginine and proline metabolism